Organism: Verruconis gallopava. Proteins placed by automatic annotation (unreviewed entries).

Member: enoyl-CoA hydratase 2 (EC 4.2.1.119); (3R)-hydroxyacyl-CoA dehydrogenase (EC 1.1.1.n12). Genes: PV09_03021 (A0A0D2AGW6)
  a (3R)-3-hydroxyacyl-CoA = a (2E)-enoyl-CoA + H2O [RHEA:26526]
  a (3R)-3-hydroxyacyl-CoA + NAD(+) = a 3-oxoacyl-CoA + NADH + H(+) [RHEA:32711]
Other members. Genes: PV09_01542 (A0A0D2AMA0)

Pathway: fatty acid beta-oxidation (lipid metabolism) in Verruconis gallopava.
